A KEGG organism pathway
Organism: Odocoileus virginianus (white-tailed deer) (Eukaryotes > Animals > Mammals > Artiodactyla)
The steps and any description are KEGG's general ones. This genome's genes are matched to them by orthology.

Interactions and regulation (reference wiring, genes placed by orthology)
  Key: -> activation, -| inhibition, => induced expression, =| repressed expression, --- binding, -+- dissociation, ..> indirect effect, -/- lost interaction, ... state change.
  TLR4 -> TICAM1 (indirect effect)
  TICAM1 => 110122128 [IFNB]/110122129 [IFNB]/139039507 [IFNB]; CCL5; 110145794 [CCL2] (indirect effect)
  IFNG -> IFNGR1/IFNGR2
  IFNGR1/IFNGR2 -> NOS2 (indirect effect)
  TNF -> TNFRSF1A
  TNFRSF1A -> NOS2 (indirect effect)
  the complex of TLR6 + TLR2 -> MYD88
  MYD88 -> IRAK1/IRAK4
  MYD88 -> NOS2 (indirect effect)
  IRAK1/IRAK4 -> TRAF6
  TRAF6 -> MAP2K4; IKBKG/CHUK/IKBKB (indirect effect)
  TRAF6 -> MAPK3/MAPK1/110134021 [ERK]; MAPK14 group (MAPK14, MAPK13, MAPK11, MAPK12) (phosphorylation, indirect effect)
  MAP2K4 -> MAPK9/MAPK10/MAPK8 (phosphorylation)
  MAPK9/MAPK10/MAPK8 -> FOS/JUN (phosphorylation)
  FOS/JUN => 110122128 [IFNB]/110122129 [IFNB]/139039507 [IFNB]; CCL5; 110145794 [CCL2]; TNF; IL12A/IL12B; IL6; CXCL8
  MAPK14 group -> FOS/JUN
  MAPK14 group -> PPP2R1B group (PPP2R1B, PPP2R1A, PPP2R2A, PPP2R2C, PPP2R2B, PPP2CB, PPP2CA) (indirect effect)
  PPP2R1B group -| IRAK1/IRAK4 (dephosphorylation)
  MAPK3/MAPK1/110134021 [ERK] -> FOS/JUN
  IKBKG/CHUK/IKBKB phosphorylates NFKBIA
  NFKBIA -+- NFKB1/RELA
  NFKB1/RELA -> PPP2R1B group
  NFKB1/RELA => IL1B
  TLR9 -> MYD88
  CALR/110138935 [CALR] -| C1QA/C1QB/C1QC
  IL10 -| NOS2 (indirect effect)
  TGFB1/TGFB2/TGFB3 -| NOS2 (indirect effect)
  110125908 [ACE]/110140476 [ACE] -| KNG1
  KNG1 -> BDKRB2
  BDKRB2 -> GNA11/110145442 [GNAQ]
  GNA11/110145442 [GNAQ] -> PLCB2 group (PLCB2, PLCB1, PLCB3, PLCB4) (indirect effect)
  GNAI1/GNAI2/GNAO1 -> PLCB2 group (indirect effect)
  GNAS/GNAL/110145035 [GNAS] -> ADCY1 (indirect effect)
  PIK3R3 group (PIK3R3, PIK3R2, PIK3R1, PIK3CA, PIK3CD) -> AKT1/AKT3/AKT2 via Phosphatidylinositol-3,4,5-trisphosphate
  FASLG -> FAS
  FAS -> FADD
  TNFRSF1A -> FADD (indirect effect)
  TGFBR2 -> SMAD2 (phosphorylation)
  SMAD2 => SERPINE1
  NFKB1/RELA => IL2

Genes
  PIK3CA (110128409): phosphatidylinositol-4,5-bisphosphate 3-kinase catalytic subunit alpha/beta/delta [K00922; EC 2.7.1.153]
  PIK3CD (110133401): phosphatidylinositol-4,5-bisphosphate 3-kinase catalytic subunit alpha/beta/delta [K00922; EC 2.7.1.153]
  110125908: angiotensin-converting enzyme-like protein Ace3 isoform X1 [K01283; EC 3.4.15.1]
  110140476: angiotensin-converting enzyme isoform X2 [K01283; EC 3.4.15.1]
  FADD (110143625): FAS-associated death domain protein [K02373]
  NFKB1 (110142656): nuclear factor NF-kappa-B p105 subunit [K02580]
  PIK3R3 (110127085): phosphoinositide-3-kinase regulatory subunit alpha/beta/delta [K02649]
  PIK3R2 (110131686): phosphoinositide-3-kinase regulatory subunit alpha/beta/delta [K02649]
  PIK3R1 (110151992): phosphoinositide-3-kinase regulatory subunit alpha/beta/delta [K02649]
  TNF (110146721): tumor necrosis factor superfamily, member 2 [K03156]
  TNFRSF1A (110128120): (RefSeq) tumor necrosis factor receptor superfamily member 1A [K03158]
  TRAF6 (110144875): TNF receptor-associated factor 6 [K03175; EC 2.3.2.27]
  PPP2R1B (110130345): serine/threonine-protein phosphatase 2A regulatory subunit A [K03456]
  PPP2R1A (110148910): serine/threonine-protein phosphatase 2A regulatory subunit A [K03456]
  KNG1 (110128178): kininogen [K03898]
  BDKRB2 (110140608): bradykinin receptor B2 [K03916]
  SERPINE1 (110126418): plasminogen activator inhibitor 1 [K03982]
  C1QA (110125508): complement C1q subcomponent subunit A [K03986]
  C1QB (139032217): complement C1q subcomponent subunit B [K03987]
  C1QC (110125468): complement C1q subcomponent subunit C [K03988]
  C3 (110152969): complement component 3 [K03990]
  PPP2R2A (110122190): serine/threonine-protein phosphatase 2A regulatory subunit B [K04354]
  PPP2R2C (110124267): serine/threonine-protein phosphatase 2A regulatory subunit B [K04354]
  PPP2R2B (110134216): serine/threonine-protein phosphatase 2A regulatory subunit B [K04354]
  MAPK3 (110131754): mitogen-activated protein kinase 1/3 [K04371; EC 2.7.11.24]
  110134021: mitogen-activated protein kinase 1/3 [K04371; EC 2.7.11.24]
  MAPK1 (110147721): mitogen-activated protein kinase 1/3 [K04371; EC 2.7.11.24]
  FOS (110140141): proto-oncogene protein c-fos [K04379]
  PPP2CB (110128335): serine/threonine-protein phosphatase 2A catalytic subunit [K04382; EC 3.1.3.16]
  PPP2CA (110146930): serine/threonine-protein phosphatase 2A catalytic subunit [K04382; EC 3.1.3.16]
  TGFBR2 (110144552): TGF-beta receptor type-2 [K04388; EC 2.7.11.30]
  FASLG (110142995): (RefSeq) tumor necrosis factor ligand superfamily member 6 [K04389]
  FAS (110138638): (RefSeq) tumor necrosis factor receptor superfamily member 6 isoform X1 [K04390]
  MAP2K4 (110146312): mitogen-activated protein kinase kinase 4 [K04430; EC 2.7.12.2]
  MAPK9 (110124700): mitogen-activated protein kinase 8/9/10 (c-Jun N-terminal kinase) [K04440; EC 2.7.11.24]
  MAPK10 (110142760): mitogen-activated protein kinase 8/9/10 (c-Jun N-terminal kinase) [K04440; EC 2.7.11.24]
  MAPK8 (110152500): mitogen-activated protein kinase 8/9/10 (c-Jun N-terminal kinase) [K04440; EC 2.7.11.24]
  MAPK14 (110126246): p38 MAP kinase [K04441; EC 2.7.11.24]
  MAPK13 (110126266): p38 MAP kinase [K04441; EC 2.7.11.24]
  MAPK11 (110130173): p38 MAP kinase [K04441; EC 2.7.11.24]
  MAPK12 (110130210): p38 MAP kinase [K04441; EC 2.7.11.24]
  JUN (110145522): transcription factor AP-1 [K04448]
  AKT1 (110139687): RAC serine/threonine-protein kinase [K04456; EC 2.7.11.1]
  AKT3 (110144907): RAC serine/threonine-protein kinase [K04456; EC 2.7.11.1]
  AKT2 (110150104): RAC serine/threonine-protein kinase [K04456; EC 2.7.11.1]
  CHUK (110122947): inhibitor of nuclear factor kappa-B kinase subunit alpha [K04467; EC 2.7.11.10]
  SMAD2 (110140221): mothers against decapentaplegic homolog 2 [K04500]
  IL1B (110132571): interleukin 1 beta [K04519]
  GNAO1 (110136824): guanine nucleotide-binding protein G(o) subunit alpha [K04534]
  GNAI1 (110130738): guanine nucleotide-binding protein G(i) subunit alpha [K04630]
  GNAI2 (110152227): guanine nucleotide-binding protein G(i) subunit alpha [K04630]
  GNAS (110145034): guanine nucleotide-binding protein G(s) subunit alpha [K04632]
  110145035: guanine nucleotide-binding protein G(s) subunit alpha [K04632]
  GNAL (110150682): guanine nucleotide-binding protein G(olf) subunit alpha [K04633]
  110145442: guanine nucleotide-binding protein G(q) subunit alpha [K04634]
  GNA11 (110138312): guanine nucleotide-binding protein subunit alpha-11 [K04635]
  IFNG (110129984): interferon gamma [K04687]
  MYD88 (110151533): myeloid differentiation primary response protein MyD88 [K04729]
  IRAK1 (110136267): interleukin-1 receptor-associated kinase 1 [K04730; EC 2.7.11.1]
  IRAK4 (110132082): interleukin-1 receptor-associated kinase 4 [K04733; EC 2.7.11.1]
  NFKBIA (110122883): NF-kappa-B inhibitor alpha [K04734]
  RELA (110145932): transcription factor p65 [K04735]
  IFNGR1 (110130249): (RefSeq) interferon gamma receptor 1 isoform X1 [K05132]
  IFNGR2 (110133972): interferon gamma receptor 2 [K05133]
  IL6 (110136592): interleukin 6 [K05405]
  IL12A (110152039): interleukin 12A [K05406]
  110122128: interferon beta-2-like [K05415]
  110122129: interferon beta-2-like [K05415]
  139039507: interferon beta-2-like [K05415]
  IL12B (110143648): interleukin 12B [K05425]
  IL2 (110130303): interleukin 2 [K05429]
  IL10 (110141874): interleukin 10 [K05443]
  TICAM1 (110151043): toll-like receptor adapter molecule 1 [K05842]
  PLCB2 (110124038): phosphatidylinositol phospholipase C, beta [K05858; EC 3.1.4.11]
  PLCB1 (110140950): phosphatidylinositol phospholipase C, beta [K05858; EC 3.1.4.11]
  PLCB3 (110143609): phosphatidylinositol phospholipase C, beta [K05858; EC 3.1.4.11]
  PLCB4 (110145719): phosphatidylinositol phospholipase C, beta [K05858; EC 3.1.4.11]
  CD3D (110133012): (RefSeq) T-cell surface glycoprotein CD3 delta chain isoform X2 [K06450]
  CD3E (110133044): (RefSeq) T-cell surface glycoprotein CD3 epsilon chain [K06451]
  CD3G (110133011): (RefSeq) T-cell surface glycoprotein CD3 gamma chain [K06452]
  CD247 (110134615): (RefSeq) T-cell surface glycoprotein CD3 zeta chain isoform X1 [K06453]
  IKBKB (110129762): inhibitor of nuclear factor kappa-B kinase subunit beta [K07209; EC 2.7.11.10]
  IKBKG (110137460): inhibitor of nuclear factor kappa-B kinase subunit gamma [K07210]
  ADCY1 (110151950): adenylate cyclase 1 [K08041; EC 4.6.1.1]
  CALR (110133296): calreticulin [K08057]
  110138935: calreticulin [K08057]
  CXCL8 (110131880): interleukin 8 [K10030]
  TLR2 (110147410): (RefSeq) toll-like receptor 2 isoform X1 [K10159]
  TLR4 (110148483): (RefSeq) toll-like receptor 4 [K10160]
  TLR9 (110125300): (RefSeq) toll-like receptor 9 isoform X2 [K10161]
  TLR6 (110152811): (RefSeq) toll-like receptor 6 [K10169]
  CCL5 (110142902): C-C motif chemokine 5 [K12499]
  NOS2 (110142748): nitric-oxide synthase, inducible [K13241; EC 1.14.13.39]
  TGFB1 (110141457): transforming growth factor beta-1 [K13375]
  TGFB2 (110149405): transforming growth factor beta-2 [K13376]
  TGFB3 (110126235): transforming growth factor beta-3 [K13377]
  110145794: C-C motif chemokine 2 [K14624]

The pathway described above: Chagas disease - Odocoileus virginianus (white-tailed deer)
KEGG pathway ovr05142
Class: Human Diseases > Infectious disease: parasitic
